ecModel (Yeast-Species-GEMs, ec_Dekkera_bruxellensis_GEM): Terpenoid backbone biosynthesis
Organism: Brettanomyces bruxellensis
42 reactions and 13 genes.

reaction | equation | compartment | EC | gene rule | PMID
r_1047: trans-pentaprenyltranstransferase | isopentenyl diphosphate + pentaprenyl diphosphate → diphosphate + hexaprenyl diphosphate | mitochondrion | 2.5.1.- | A0A3F2XYS0_DEKBR | -
r_0103: acetyl-CoA C-acetyltransferase | 2 acetyl-CoA → acetoacetyl-CoA + CoA | cytoplasm | 2.3.1.9 | A0A3F2Y8B3_DEKBR | -
r_0559: hydroxymethylglutaryl CoA synthase | acetoacetyl-CoA + acetyl-CoA + H2O → 3-hydroxy-3-methylglutaryl-CoA + CoA + H+ | cytoplasm | 2.3.3.10 | Dekkera_bruxellensis@Seq_1358 | -
r_0558No1: hydroxymethylglutaryl CoA reductase (No1) | 3-hydroxy-3-methylglutaryl-CoA + 2 H+ + 2 NADPH + 0.00191571 prot_A0A3F2XYL4 → (R)-mevalonate + CoA + 2 NADP(+) | cytoplasm | - | A0A3F2XYL4_DEKBR | -
r_0735No1: mevalonate kinase (atp) (No1) | (R)-mevalonate + ATP + 1.8408e-06 prot_A0A3F2Y625 → (R)-5-phosphomevalonic acid + ADP + H+ | cytoplasm | - | A0A3F2Y625_DEKBR | -
r_0904: phosphomevalonate kinase | (R)-5-phosphomevalonic acid + ATP → (R)-5-diphosphomevalonic acid + ADP | cytoplasm | 2.7.4.2 | A0A3F2XXL7_DEKBR | -
r_0739No1: mevalonate pyrophoshate decarboxylase (No1) | (R)-5-diphosphomevalonic acid + ATP + 4.7081e-05 prot_A0A3F2Y705 → ADP + CO2 + isopentenyl diphosphate + phosphate | cytoplasm | - | A0A3F2Y705_DEKBR | -
r_0355: dimethylallyltranstransferase | isopentenyl diphosphate + prenyl diphosphate(3-) → diphosphate + geranyl diphosphate | cytoplasm | 2.5.1.1, 2.5.1.10 | A0A3F2Y724_DEKBR | -
r_0462: geranyltranstransferase | geranyl diphosphate + isopentenyl diphosphate → farnesyl diphosphate + diphosphate | cytoplasm | 2.5.1.1, 2.5.1.10 | A0A3F2Y724_DEKBR | -
r_0373: farnesyltranstransferase | farnesyl diphosphate + isopentenyl diphosphate → geranylgeranyl diphosphate + diphosphate | cytoplasm | 2.5.1.-, 2.5.1.1, 2.5.1.10, 2.5.1.29 | A0A3F2Y0M9_DEKBR | -
r_0667: isopentenyl-diphosphate D-isomerase | isopentenyl diphosphate → prenyl diphosphate(3-) | cytoplasm | 5.3.3.2 | A0A3F2XY94_DEKBR | -
r_0667_REV: isopentenyl-diphosphate D-isomerase (reversible) | prenyl diphosphate(3-) → isopentenyl diphosphate | cytoplasm | 5.3.3.2 | A0A3F2XY94_DEKBR | -
r_0736No1: mevalonate kinase (ctp) (No1) | (R)-mevalonate + CTP + 1.9317e-06 prot_A0A3F2Y625 → (R)-5-phosphomevalonic acid + CDP + H+ | cytoplasm | - | A0A3F2Y625_DEKBR | -
r_0737No1: mevalonate kinase (gtp) (No1) | (R)-mevalonate + GTP + 1.9317e-06 prot_A0A3F2Y625 → (R)-5-phosphomevalonic acid + GDP + H+ | cytoplasm | - | A0A3F2Y625_DEKBR | -
r_0738No1: mevalonate kinase (UTP) (No1) | (R)-mevalonate + UTP + 1.9317e-06 prot_A0A3F2Y625 → (R)-5-phosphomevalonic acid + H+ + UDP | cytoplasm | - | A0A3F2Y625_DEKBR | -
r_0103_REV: acetyl-CoA C-acetyltransferase (reversible) | acetoacetyl-CoA + CoA → 2 acetyl-CoA | cytoplasm | 2.3.1.9 | A0A3F2Y8B3_DEKBR | -
r_0104: acetyl-CoA C-acetyltransferase | 2 acetyl-CoA → acetoacetyl-CoA + CoA | mitochondrion | 2.3.1.9 | A0A3F2Y8B3_DEKBR | -
r_0560: hydroxymethylglutaryl CoA synthase | acetoacetyl-CoA + acetyl-CoA + H2O → 3-hydroxy-3-methylglutaryl-CoA + CoA + H+ | mitochondrion | 2.3.3.10 | Dekkera_bruxellensis@Seq_1358 | -
r_0104_REV: acetyl-CoA C-acetyltransferase (reversible) | acetoacetyl-CoA + CoA → 2 acetyl-CoA | mitochondrion | 2.3.1.9 | A0A3F2Y8B3_DEKBR | -
r_0249No1: CAAX farnesyltransferase (No1) | 4-hydroxybenzoate + nonaprenyl diphosphate + 2.7778e-06 prot_A0A3F2XWY7 + 2.7778e-06 prot_A0A3F2Y7N4 → diphosphate + 2 H+ + nonaprenyl 4-hydroxybenzoate | cytoplasm | - | A0A3F2XWY7_DEKBR and A0A3F2Y7N4_DEKBR | -
r_0249_REVNo1: CAAX farnesyltransferase (reversible) (No1) | diphosphate + 2 H+ + nonaprenyl 4-hydroxybenzoate + 2.7778e-06 prot_A0A3F2XWY7 + 2.7778e-06 prot_A0A3F2Y7N4 → 4-hydroxybenzoate + nonaprenyl diphosphate | cytoplasm | - | A0A3F2XWY7_DEKBR and A0A3F2Y7N4_DEKBR | -
r_0281No1: cis-prenyltransferase step 01 (No1) | farnesyl diphosphate [lipid particle] + isopentenyl diphosphate [lipid particle] + 3.5251e-07 prot_A0A3F2XXY7 [cytoplasm] → diphosphate [lipid particle] + geranylgeranyl diphosphate [lipid particle] | several | - | A0A3F2XXY7_DEKBR | -
r_0282No1: cis-prenyltransferase step 02 (No1) | geranylgeranyl diphosphate [lipid particle] + isopentenyl diphosphate [lipid particle] + 3.5251e-07 prot_A0A3F2XXY7 [cytoplasm] → diphosphate [lipid particle] + pentaprenyl diphosphate [lipid particle] | several | - | A0A3F2XXY7_DEKBR | -
r_0283No1: cis-prenyltransferase step 03 (No1) | isopentenyl diphosphate [lipid particle] + pentaprenyl diphosphate [lipid particle] + 3.5251e-07 prot_A0A3F2XXY7 [cytoplasm] → diphosphate [lipid particle] + hexaprenyl diphosphate [lipid particle] | several | - | A0A3F2XXY7_DEKBR | -
r_0284No1: cis-prenyltransferase step 04 (No1) | hexaprenyl diphosphate [lipid particle] + isopentenyl diphosphate [lipid particle] + 3.5251e-07 prot_A0A3F2XXY7 [cytoplasm] → diphosphate [lipid particle] + heptaprenyl diphosphate [lipid particle] | several | - | A0A3F2XXY7_DEKBR | -
r_0285No1: cis-prenyltransferase step 05 (No1) | heptaprenyl diphosphate [lipid particle] + isopentenyl diphosphate [lipid particle] + 3.5251e-07 prot_A0A3F2XXY7 [cytoplasm] → diphosphate [lipid particle] + octaprenyl diphosphate [lipid particle] | several | - | A0A3F2XXY7_DEKBR | -
r_0286No1: cis-prenyltransferase step 06 (No1) | isopentenyl diphosphate [lipid particle] + octaprenyl diphosphate [lipid particle] + 3.5251e-07 prot_A0A3F2XXY7 [cytoplasm] → diphosphate [lipid particle] + nonaprenyl diphosphate [lipid particle] | several | - | A0A3F2XXY7_DEKBR | -
r_0287No1: cis-prenyltransferase step 07 (No1) | isopentenyl diphosphate [lipid particle] + nonaprenyl diphosphate [lipid particle] + 3.5251e-07 prot_A0A3F2XXY7 [cytoplasm] → decaprenyl diphosphate [lipid particle] + diphosphate [lipid particle] | several | - | A0A3F2XXY7_DEKBR | -
r_0288No1: cis-prenyltransferase step 08 (No1) | decaprenyl diphosphate [lipid particle] + isopentenyl diphosphate [lipid particle] + 3.5251e-07 prot_A0A3F2XXY7 [cytoplasm] → diphosphate [lipid particle] + undecaprenyl diphosphate [lipid particle] | several | - | A0A3F2XXY7_DEKBR | -
r_0289No1: cis-prenyltransferase step 09 (No1) | isopentenyl diphosphate [lipid particle] + undecaprenyl diphosphate [lipid particle] + 3.5251e-07 prot_A0A3F2XXY7 [cytoplasm] → diphosphate [lipid particle] + dodecaprenyl diphosphate [lipid particle] | several | - | A0A3F2XXY7_DEKBR | -
r_0290No1: cis-prenyltransferase step 10 (No1) | dodecaprenyl diphosphate [lipid particle] + isopentenyl diphosphate [lipid particle] + 3.5251e-07 prot_A0A3F2XXY7 [cytoplasm] → diphosphate [lipid particle] + tridecaprenyl diphosphate [lipid particle] | several | - | A0A3F2XXY7_DEKBR | -
r_0291No1: cis-prenyltransferase step 11 (No1) | isopentenyl diphosphate [lipid particle] + tridecaprenyl diphosphate [lipid particle] + 3.5251e-07 prot_A0A3F2XXY7 [cytoplasm] → diphosphate [lipid particle] + tetradecaprenyl diphosphate [lipid particle] | several | - | A0A3F2XXY7_DEKBR | -
r_0292No1: cis-prenyltransferase step 12 (No1) | isopentenyl diphosphate [lipid particle] + tetradecaprenyl diphosphate [lipid particle] + 3.5251e-07 prot_A0A3F2XXY7 [cytoplasm] → diphosphate [lipid particle] + pentadecaprenyl diphosphate [lipid particle] | several | - | A0A3F2XXY7_DEKBR | -
r_0293No1: cis-prenyltransferase step 13 (No1) | isopentenyl diphosphate [lipid particle] + pentadecaprenyl diphosphate [lipid particle] + 3.5251e-07 prot_A0A3F2XXY7 [cytoplasm] → diphosphate [lipid particle] + hexadecaprenyl diphosphate [lipid particle] | several | - | A0A3F2XXY7_DEKBR | -
r_0294No1: cis-prenyltransferase step 14 (No1) | hexadecaprenyl diphosphate [lipid particle] + isopentenyl diphosphate [lipid particle] + 3.5251e-07 prot_A0A3F2XXY7 [cytoplasm] → diphosphate [lipid particle] + heptadecaprenyl diphosphate [lipid particle] | several | - | A0A3F2XXY7_DEKBR | -
r_0295No1: cis-prenyltransferase step 15 (No1) | heptadecaprenyl diphosphate [lipid particle] + isopentenyl diphosphate [lipid particle] + 3.5251e-07 prot_A0A3F2XXY7 [cytoplasm] → diphosphate [lipid particle] + octadecaprenyl diphosphate [lipid particle] | several | - | A0A3F2XXY7_DEKBR | -
r_0296No1: cis-prenyltransferase step 16 (No1) | isopentenyl diphosphate [lipid particle] + octadecaprenyl diphosphate [lipid particle] + 3.5251e-07 prot_A0A3F2XXY7 [cytoplasm] → diphosphate [lipid particle] + nonadecaprenyl diphosphate [lipid particle] | several | - | A0A3F2XXY7_DEKBR | -
r_0297No1: cis-prenyltransferase step 17 (No1) | isopentenyl diphosphate [lipid particle] + nonadecaprenyl diphosphate [lipid particle] + 3.5251e-07 prot_A0A3F2XXY7 [cytoplasm] → diphosphate [lipid particle] + icosaprenyl diphosphate [lipid particle] | several | - | A0A3F2XXY7_DEKBR | -
r_0298No1: cis-prenyltransferase step 18 (No1) | icosaprenyl diphosphate [lipid particle] + isopentenyl diphosphate [lipid particle] + 3.5251e-07 prot_A0A3F2XXY7 [cytoplasm] → diphosphate [lipid particle] + henicosaprenyl diphosphate [lipid particle] | several | - | A0A3F2XXY7_DEKBR | -
r_0299No1: cis-prenyltransferase step 19 (No1) | henicosaprenyl diphosphate [lipid particle] + isopentenyl diphosphate [lipid particle] + 3.5251e-07 prot_A0A3F2XXY7 [cytoplasm] → diphosphate [lipid particle] + docosaprenyl diphosphate [lipid particle] | several | - | A0A3F2XXY7_DEKBR | -
r_0295_REVNo1: cis-prenyltransferase step 15 (reversible) (No1) | diphosphate [lipid particle] + octadecaprenyl diphosphate [lipid particle] + 1.9841e-08 prot_A0A3F2XXY7 [cytoplasm] → heptadecaprenyl diphosphate [lipid particle] + isopentenyl diphosphate [lipid particle] | several | - | A0A3F2XXY7_DEKBR | -
r_0294_REVNo1: cis-prenyltransferase step 14 (reversible) (No1) | diphosphate [lipid particle] + heptadecaprenyl diphosphate [lipid particle] + 1.9841e-08 prot_A0A3F2XXY7 [cytoplasm] → hexadecaprenyl diphosphate [lipid particle] + isopentenyl diphosphate [lipid particle] | several | - | A0A3F2XXY7_DEKBR | -